A KEGG organism pathway
Organism: Neodiprion lecontei (redheaded pine sawfly) (Eukaryotes > Animals > Insects > Hymenoptera)
Derived from the reference map by orthology, which does not show that the pathway is active here.

## Reactions
  3-Methyl-2-oxobutanoic acid => L-Valine. L-Valine + 2-Oxoglutarate <=> 3-Methyl-2-oxobutanoic acid + L-Glutamate (R01214, EC 2.6.1.42). Catalysed by branched-chain amino acid aminotransferase: Bcat (107227271).
  (S)-3-Methyl-2-oxopentanoic acid => L-Isoleucine. L-Isoleucine + 2-Oxoglutarate <=> (S)-3-Methyl-2-oxopentanoic acid + L-Glutamate (R02199, EC 2.6.1.42). Catalysed by branched-chain amino acid aminotransferase: Bcat.
  L-Threonine => 2-Oxobutanoate. L-Threonine <=> 2-Oxobutanoate + Ammonia (R00996, EC 4.3.1.19). Catalysed by threonine dehydratase: 124293476, 124293477, 124293490, 124293493, 124293495, 124293498, 124293976.
  L-Leucine <=> 4-Methyl-2-oxopentanoate. L-Leucine + 2-Oxoglutarate <=> 4-Methyl-2-oxopentanoate + L-Glutamate (R01090, EC 2.6.1.42). Catalysed by branched-chain amino acid aminotransferase: Bcat.

Name of this pathway: Valine, leucine and isoleucine biosynthesis - Neodiprion lecontei (redheaded pine sawfly)
KEGG pathway nlo00290
Class: Metabolism > Amino acid metabolism
